Organism: Chryseobacterium potabilaquae. Proteins placed by automatic annotation (unreviewed entries).

Sub-pathway: FMN from riboflavin (ATP route)
Step 1 of 1: riboflavin kinase (EC 2.7.1.26); FAD synthase (EC 2.7.7.2). Genes: ribF (CHRY9293_02726, A0A6N4XDF7)
  riboflavin + ATP = FMN + ADP + H(+) [RHEA:14357]
  FMN + ATP + H(+) = FAD + diphosphate [RHEA:17237]

Pathway: FMN biosynthesis (cofactor biosynthesis) in Chryseobacterium potabilaquae.
